L-isoleucine biosynthesis in Leptospira andrefontaineae

Class: Amino-acid biosynthesis. Proteins placed by automatic annotation (unreviewed entries).

Sub-pathway: 2-oxobutanoate from L-threonine
Step 1 of 1: threonine ammonia-lyase (EC 4.3.1.19). Genes: ilvA (EHO65_03430, A0A4V3JGQ8)
  L-threonine = 2-oxobutanoate + NH4(+) [RHEA:22108]

Sub-pathway: L-isoleucine from 2-oxobutanoate
Step 1 of 4: acetolactate synthase (EC 2.2.1.6). Genes: ilvN (EHO65_03665, A0A4R9HB60), ilvB (EHO65_03660, A0A4R9HBD7), ilvB (EHO65_00940, A0A4R9HCR8)
  2 pyruvate + H(+) = (2S)-2-acetolactate + CO2 [RHEA:25249]
Step 2 of 4: ketol-acid reductoisomerase (NADP(+)) (EC 1.1.1.86); ketol-acid reductoisomerase [NAD(P)(+)] (EC 1.1.1.383). Genes: ilvC (EHO65_15640, A0A4R9H0T3)
  (2R)-2,3-dihydroxy-3-methylbutanoate + NADP(+) = (2S)-2-acetolactate + NADPH + H(+) [RHEA:22068]
  (2R,3R)-2,3-dihydroxy-3-methylpentanoate + NADP(+) = (S)-2-ethyl-2-hydroxy-3-oxobutanoate + NADPH + H(+) [RHEA:13493]
Step 3 of 4: dihydroxy-acid dehydratase (EC 4.2.1.9). Genes: ilvD (EHO65_11390, A0A4R9H4G5)
  (2R,3R)-2,3-dihydroxy-3-methylpentanoate = (S)-3-methyl-2-oxopentanoate + H2O [RHEA:27694]
  (2R)-2,3-dihydroxy-3-methylbutanoate = 3-methyl-2-oxobutanoate + H2O [RHEA:24809]
Step 4 of 4: branched-chain-amino-acid transaminase (EC 2.6.1.42). Genes: ilvE (EHO65_16105, A0A4R9H153)
  L-valine + 2-oxoglutarate = 3-methyl-2-oxobutanoate + L-glutamate [RHEA:24813]
  L-isoleucine + 2-oxoglutarate = (S)-3-methyl-2-oxopentanoate + L-glutamate [RHEA:24801]
  L-leucine + 2-oxoglutarate = 4-methyl-2-oxopentanoate + L-glutamate [RHEA:18321]
